A KEGG organism pathway
Organism: Altererythrobacter rubellus (Prokaryotes > Bacteria > Alphaproteobacteria > Altererythrobacter)
Derived from the reference map by orthology, which does not show that the pathway is active here.
Only part of this genome's gene assignments is listed here.

Reaction sequence 1 (genes listed for only part of it):
1) D-Glyceraldehyde 3-phosphate + Pyruvate <=> 1-Deoxy-D-xylulose 5-phosphate. Pyruvate + D-Glyceraldehyde 3-phosphate <=> 1-Deoxy-D-xylulose 5-phosphate + CO2 (R05636, EC 2.2.1.7). Catalysed by 1-deoxy-D-xylulose-5-phosphate synthase: dxs (QQX03_01325).
2) 1-Deoxy-D-xylulose 5-phosphate => 2-C-Methyl-D-erythritol 4-phosphate. 2-C-Methyl-D-erythritol 4-phosphate + NADP+ <=> 1-Deoxy-D-xylulose 5-phosphate + NADPH + H+ (R05688, EC 1.1.1.267). Catalysed by 1-deoxy-D-xylulose-5-phosphate reductoisomerase: dxr (QQX03_09660).
3) 2-C-Methyl-D-erythritol 4-phosphate => 4-(Cytidine 5'-diphospho)-2-C-methyl-D-erythritol. 2-C-Methyl-D-erythritol 4-phosphate + CTP <=> 4-(Cytidine 5'-diphospho)-2-C-methyl-D-erythritol + Diphosphate (R05633, EC 2.7.7.60). Catalysed by 2-C-methyl-D-erythritol 4-phosphate cytidylyltransferase / 2-C-methyl-D-erythritol 2,4-cyclodiphosphate synthase: QQX03_07700.
4) 4-(Cytidine 5'-diphospho)-2-C-methyl-D-erythritol => 2-Phospho-4-(cytidine 5'-diphospho)-2-C-methyl-D-erythritol. 4-(Cytidine 5'-diphospho)-2-C-methyl-D-erythritol + ATP <=> 2-Phospho-4-(cytidine 5'-diphospho)-2-C-methyl-D-erythritol + ADP (R05634, EC 2.7.1.148). Catalysed by 4-diphosphocytidyl-2-C-methyl-D-erythritol kinase: QQX03_07090.
5) 2-Phospho-4-(cytidine 5'-diphospho)-2-C-methyl-D-erythritol => 2-C-Methyl-D-erythritol 2,4-cyclodiphosphate. 2-Phospho-4-(cytidine 5'-diphospho)-2-C-methyl-D-erythritol <=> 2-C-Methyl-D-erythritol 2,4-cyclodiphosphate + CMP (R05637, EC 4.6.1.12). Catalysed by 2-C-methyl-D-erythritol 4-phosphate cytidylyltransferase / 2-C-methyl-D-erythritol 2,4-cyclodiphosphate synthase: QQX03_07700.
6) 2-C-Methyl-D-erythritol 2,4-cyclodiphosphate => 1-Hydroxy-2-methyl-2-butenyl 4-diphosphate. 2-C-Methyl-D-erythritol 2,4-cyclodiphosphate + 2 Reduced ferredoxin <=> 1-Hydroxy-2-methyl-2-butenyl 4-diphosphate + H2O + 2 Oxidized ferredoxin (R08689, EC 1.17.7.1). Catalysed by (E)-4-hydroxy-3-methylbut-2-enyl-diphosphate synthase: ispG (QQX03_11330). Alternatively: 1-Hydroxy-2-methyl-2-butenyl 4-diphosphate + H2O + Oxidized flavodoxin <=> 2-C-Methyl-D-erythritol 2,4-cyclodiphosphate + Reduced flavodoxin (R10859, EC 1.17.7.3). Catalysed by (E)-4-hydroxy-3-methylbut-2-enyl-diphosphate synthase: ispG.
7) 1-Hydroxy-2-methyl-2-butenyl 4-diphosphate => Isopentenyl diphosphate. 1-Hydroxy-2-methyl-2-butenyl 4-diphosphate + 2 Reduced ferredoxin + 2 H+ <=> Isopentenyl diphosphate + 2 Oxidized ferredoxin + H2O (R05884, EC 1.17.7.4). Catalysed by 4-hydroxy-3-methylbut-2-en-1-yl diphosphate reductase: ispH (QQX03_10215).
8) Isopentenyl diphosphate <=> Dimethylallyl diphosphate. Reaction R01123.

Further reactions:
  Acetyl-CoA <=> Acetoacetyl-CoA. 2 Acetyl-CoA <=> CoA + Acetoacetyl-CoA (R00238, EC 2.3.1.9). Catalysed by acetyl-CoA C-acetyltransferase: QQX03_01000, QQX03_01050, QQX03_04675, QQX03_04680, QQX03_07240, QQX03_10295.
  1-Hydroxy-2-methyl-2-butenyl 4-diphosphate => Dimethylallyl diphosphate. Dimethylallyl diphosphate + 2 Oxidized ferredoxin + H2O <=> 1-Hydroxy-2-methyl-2-butenyl 4-diphosphate + 2 Reduced ferredoxin + 2 H+ (R08210, EC 1.17.7.4). Catalysed by 4-hydroxy-3-methylbut-2-en-1-yl diphosphate reductase: ispH.
  trans,trans-Farnesyl diphosphate => di-trans,poly-cis-Undecaprenyl diphosphate. trans,trans-Farnesyl diphosphate + 8 Isopentenyl diphosphate <=> di-trans,poly-cis-Undecaprenyl diphosphate + 8 Diphosphate (R06447, EC 2.5.1.31). Catalysed by undecaprenyl diphosphate synthase: uppS (QQX03_09670).

The pathway described above: Terpenoid backbone biosynthesis - Altererythrobacter rubellus
KEGG pathway arue00900
Class: Metabolism > Metabolism of terpenoids and polyketides

Terpenoids, also known as isoprenoids, are a large class of natural products consisting of isoprene (C5) units. There are two biosynthetic pathways, the mevalonate pathway and the non-mevalonate pathway or the MEP/DOXP pathway, for the terpenoid building blocks: isopentenyl diphosphate (IPP) and dimethylallyl diphosphate (DMAPP). The action of prenyltransferases then generates higher-order building blocks: geranyl diphosphate (GPP), farsenyl diphosphate (FPP), and geranylgeranyl diphosphate (GGPP), which are the precursors of monoterpenoids (C10), sesquiterpenoids (C15), and diterpenoids (C20), respectively. Condensation of these building blocks gives rise to the precursors of sterols (C30) and carotenoids (C40). The MEP/DOXP pathway is absent in higher animals and fungi, but in green plants the MEP/DOXP and mevalonate pathways co-exist in separate cellular compartments. The MEP/DOXP pathway, operating in the plastids, is responsible for the formation of essential oil monoterpenes and linalyl acetate, some sesquiterpenes, diterpenes, and carotenoids and phytol. The mevalonate pathway, operating in the cytosol, gives rise to triterpenes, sterols, and most sesquiterpenes.
